Organism: Solanum tuberosum
Source: MapMan bin assignment (Mercator4 v7, UniTato)

Chaperone *(ATP10) (1):
Soltu.DM.11G021020

Chaperone *(ATP11) (1):
Soltu.DM.02G003480

Chaperone *(ATP12) (1):
Soltu.DM.02G033750

Factor *(TMEM70) (1):
Soltu.DM.05G026790

MapMan bin: Cellular respiration > oxidative phosphorylation > ATP synthase complex > assembly
Identifier: 2.4.6.3
Parent bin: Cellular respiration > oxidative phosphorylation > ATP synthase complex
Child terms with annotated genes: Cellular respiration > oxidative phosphorylation > ATP synthase complex > assembly > chaperone *(ATP10) (1); Cellular respiration > oxidative phosphorylation > ATP synthase complex > assembly > chaperone *(ATP11) (1); Cellular respiration > oxidative phosphorylation > ATP synthase complex > assembly > chaperone *(ATP12) (1); Cellular respiration > oxidative phosphorylation > ATP synthase complex > assembly > assembly factor *(TMEM70) (1)
